Organism: Brevibacterium marinum. Proteins placed by automatic annotation (unreviewed entries).

Sub-pathway: N-formimidoyl-L-glutamate from L-histidine
Step 1 of 3: histidine ammonia-lyase (EC 4.3.1.3). Genes: BKA07_000212 (A0A846S2U4), BKA07_000322 (A0A846S349)
  L-histidine = trans-urocanate + NH4(+) [RHEA:21232]
Step 2 of 3: urocanate hydratase (EC 4.2.1.49). Genes: hutU (BKA07_000216, A0A846RYZ6)
  4-imidazolone-5-propanoate = trans-urocanate + H2O [RHEA:13101]
Step 3 of 3: imidazolonepropionase (EC 3.5.2.7). Genes: hutI (BKA07_000213, A0A846RWA5)
  4-imidazolone-5-propanoate + H2O = N-formimidoyl-L-glutamate [RHEA:23660]

Pathway: L-histidine degradation into L-glutamate (amino-acid degradation) in Brevibacterium marinum.
